A KEGG organism pathway
Organism: Thermoanaerobacter kivui (Prokaryotes > Bacteria > Clostridia > Thermoanaerobacter)
Genes are placed on KEGG's reference pathway by orthology. The organism may not use every step.

## Genes
* TKV_c00670: beta-galactosidase trimerization domain-containing protein [K01190; EC 3.2.1.23]

This pathway is Other glycan degradation - Thermoanaerobacter kivui.
KEGG pathway tki00511
Class: Metabolism > Glycan biosynthesis and metabolism
